# Protein biosynthesis > aminoacyl-tRNA synthetase activities > phenylalanine-tRNA ligase heterodimer > subunit beta

Organism: Setaria viridis
Source: MapMan bin assignment (PLAZA 5.0)

Genes assigned to this bin (1):
- LOC117849599 (phenylalanine--tRNA ligase beta subunit, cytoplasmic)

Identifier: 17.2.16.2
Parent bin: Protein biosynthesis > aminoacyl-tRNA synthetase activities > phenylalanine-tRNA ligase heterodimer
